Biosynthesis of unsaturated fatty acids - Actinoplanes friuliensis
KEGG pathway afs01040
Organism: Actinoplanes friuliensis (Prokaryotes > Bacteria > Actinomycetota > Actinoplanes)
Derived from the reference map by orthology, which does not show that the pathway is active here.
Class: Metabolism > Lipid metabolism

Reactions
* (6Z,9Z,12Z,15Z,18Z,21Z)-Tetracosahexaenoyl-CoA => (2E,6Z,9Z,12Z,15Z,18Z,21Z)-Tetracosaheptaenoyl-CoA. (6Z,9Z,12Z,15Z,18Z,21Z)-Tetracosahexaenoyl-CoA + Oxygen <=> (2E,6Z,9Z,12Z,15Z,18Z,21Z)-Tetracosaheptaenoyl-CoA + Hydrogen peroxide (R07934, EC 1.3.3.6). Catalysed by acyl-CoA oxidase: AFR_23290.
* (6Z,9Z,12Z,15Z,18Z)-Tetracosapentaenoyl-CoA => (2E,6Z,9Z,12Z,15Z,18Z)-Tetracosahexaenoyl-CoA. (6Z,9Z,12Z,15Z,18Z)-Tetracosapentaenoyl-CoA + Oxygen <=> (2E,6Z,9Z,12Z,15Z,18Z)-Tetracosahexaenoyl-CoA + Hydrogen peroxide (R07950, EC 1.3.3.6). Catalysed by acyl-CoA oxidase: AFR_23290.
* Palmitoyl-CoA => Hexadecanoic acid. Palmitoyl-CoA + H2O <=> CoA + Hexadecanoic acid (R01274, EC 3.1.2.2, 3.1.2.20, 3.1.2.-). Catalysed by acyl-CoA thioesterase I: AFR_13725; acyl-CoA thioesterase II: AFR_10370.
* Links Stearoyl-CoA and Oleoyl-CoA. Stearoyl-CoA + NADPH + H+ + Oxygen <=> Oleoyl-CoA + NADP+ + 2 H2O (R12048, EC 1.14.19.-). Catalysed by NADPH-dependent stearoyl-CoA 9-desaturase: AFR_25130; stearoyl-CoA 9-desaturase NADPH oxidoreductase: AFR_25125.
